# Lysine degradation - Lagenorhynchus albirostris (white-beaked dolphin)
KEGG pathway lalb00310
Organism: Lagenorhynchus albirostris (white-beaked dolphin) (Eukaryotes > Animals > Mammals > Artiodactyla)
The steps and any description are KEGG's general ones. This genome's genes are matched to them by orthology.
Class: Metabolism > Amino acid metabolism

[Lysine degradation, lysine => saccharopine => acetoacetyl-CoA (module M00032, complete in this genome)]
Step 1: L-Lysine => N6-(L-1,3-Dicarboxypropyl)-L-lysine. N6-(L-1,3-Dicarboxypropyl)-L-lysine + NADP+ + H2O <=> L-Lysine + 2-Oxoglutarate + NADPH + H+ (R00716, EC 1.5.1.8). Catalysed by alpha-aminoadipic semialdehyde synthase: 132521265, AASS (132524607).
Step 2: N6-(L-1,3-Dicarboxypropyl)-L-lysine <=> L-2-Aminoadipate 6-semialdehyde. N6-(L-1,3-Dicarboxypropyl)-L-lysine + NAD+ + H2O <=> L-Glutamate + L-2-Aminoadipate 6-semialdehyde + NADH + H+ (R02313, EC 1.5.1.9). Catalysed by alpha-aminoadipic semialdehyde synthase: 132521265, AASS.
Step 3: L-2-Aminoadipate 6-semialdehyde => L-2-Aminoadipate. L-2-Aminoadipate 6-semialdehyde + NAD+ + H2O <=> L-2-Aminoadipate + NADH + H+ (R03102, EC 1.2.1.31). Catalysed by aldehyde dehydrogenase family 7 member A1: ALDH7A1 (132517028). Alternatively: L-2-Aminoadipate 6-semialdehyde + NADP+ + H2O <=> L-2-Aminoadipate + NADPH + H+ (R03103, EC 1.2.1.31). Catalysed by aldehyde dehydrogenase family 7 member A1: ALDH7A1.
Step 4: L-2-Aminoadipate <=> 2-Oxoadipate. L-2-Aminoadipate + 2-Oxoglutarate <=> 2-Oxoadipate + L-Glutamate (R01939, EC 2.6.1.39). Catalysed by kynurenine/2-aminoadipate aminotransferase: 132523064.
Step 5: 2-Oxoadipate + Enzyme N6-(lipoyl)lysine => [Dihydrolipoyllysine-residue succinyltransferase] S-glutaryldihydrolipoyllysine. 2-Oxoadipate + Enzyme N6-(lipoyl)lysine <=> [Dihydrolipoyllysine-residue succinyltransferase] S-glutaryldihydrolipoyllysine + CO2 (R01940, EC 1.2.4.-). Catalysed by 2-oxoadipate dehydrogenase E1 component: DHTKD1 (132526273). Alternatively: 2-Oxoadipate + Thiamin diphosphate <=> 4-Carboxy-1-hydroxybutyryl-ThPP + CO2 (R13166, EC 1.2.4.-). Catalysed by 2-oxoadipate dehydrogenase E1 component: DHTKD1. Then: 4-Carboxy-1-hydroxybutyryl-ThPP + Enzyme N6-(lipoyl)lysine <=> [Dihydrolipoyllysine-residue succinyltransferase] S-glutaryldihydrolipoyllysine + Thiamin diphosphate (R13167, EC 1.2.4.-). Catalysed by 2-oxoadipate dehydrogenase E1 component: DHTKD1.
Step 6: [Dihydrolipoyllysine-residue succinyltransferase] S-glutaryldihydrolipoyllysine => Glutaryl-CoA. Glutaryl-CoA + Enzyme N6-(dihydrolipoyl)lysine <=> CoA + [Dihydrolipoyllysine-residue succinyltransferase] S-glutaryldihydrolipoyllysine (R02571, EC 2.3.1.61). Catalysed by 2-oxoglutarate dehydrogenase E2 component (dihydrolipoamide succinyltransferase): DLST (132512977).
Alternative to steps 5-6: 2-Oxoadipate => Glutaryl-CoA. 2-Oxoadipate + CoA + NAD+ <=> Glutaryl-CoA + CO2 + NADH + H+ (R01933, EC 1.2.1.-). Catalysed by dihydrolipoyl dehydrogenase: 132514715, DLD (132524830); 2-oxoglutarate dehydrogenase E2 component (dihydrolipoamide succinyltransferase): DLST; 2-oxoadipate dehydrogenase E1 component: DHTKD1.
Step 7: New starting compound: Enzyme N6-(dihydrolipoyl)lysine => Enzyme N6-(lipoyl)lysine. Enzyme N6-(dihydrolipoyl)lysine + NAD+ <=> Enzyme N6-(lipoyl)lysine + NADH + H+ (R07618, EC 1.8.1.4). Catalysed by dihydrolipoyl dehydrogenase: 132514715, DLD.
Step 8: From the product of step 6: Glutaryl-CoA => Crotonoyl-CoA. Glutaryl-CoA + Electron-transferring flavoprotein <=> Crotonoyl-CoA + Reduced electron-transferring flavoprotein + CO2 (R02488, EC 1.3.8.6). Catalysed by glutaryl-CoA dehydrogenase: GCDH (132517557).
Step 9: Crotonoyl-CoA => (S)-3-Hydroxybutanoyl-CoA. (S)-3-Hydroxybutanoyl-CoA <=> Crotonoyl-CoA + H2O (R03026, EC 4.2.1.17). Catalysed by enoyl-CoA hydratase: ECHS1 (132507135); enoyl-CoA hydratase / 3-hydroxyacyl-CoA dehydrogenase / 3,2-trans-enoyl-CoA isomerase: EHHADH (132521055); enoyl-CoA hydratase / long-chain 3-hydroxyacyl-CoA dehydrogenase: HADHA (132531406).
Step 10: (S)-3-Hydroxybutanoyl-CoA <=> Acetoacetyl-CoA. (S)-3-Hydroxybutanoyl-CoA + NAD+ <=> Acetoacetyl-CoA + NADH + H+ (R01975, EC 1.1.1.35). Catalysed by 3-hydroxyacyl-CoA dehydrogenase: HADH (132519976); enoyl-CoA hydratase / 3-hydroxyacyl-CoA dehydrogenase / 3,2-trans-enoyl-CoA isomerase: EHHADH.

[Further reactions]
Acetoacetyl-CoA => Acetyl-CoA. 2 Acetyl-CoA <=> CoA + Acetoacetyl-CoA (R00238, EC 2.3.1.9). Catalysed by acetyl-CoA C-acetyltransferase: ACAT1 (132526281), ACAT2 (132530256).
L-Pipecolate => (S)-2,3,4,5-Tetrahydropyridine-2-carboxylate. L-Pipecolate + Oxygen <=> (S)-2,3,4,5-Tetrahydropyridine-2-carboxylate + Hydrogen peroxide (R02204, EC 1.5.3.7). Catalysed by sarcosine oxidase / L-pipecolate oxidase: PIPOX (132511367).
Protein lysine => Procollagen 5-hydroxy-L-lysine. Protein lysine + 2-Oxoglutarate + Oxygen <=> Procollagen 5-hydroxy-L-lysine + Succinate + CO2 (R03376, EC 1.14.11.4). Catalysed by procollagen-lysine,2-oxoglutarate 5-dioxygenase 1: PLOD1 (132515224); procollagen-lysine,2-oxoglutarate 5-dioxygenase 2: PLOD2 (132520396); lysyl hydroxylase/galactosyltransferase/glucosyltransferase: PLOD3 (132504658).
Procollagen 5-hydroxy-L-lysine => 5-(D-Galactosyloxy)-L-lysine-procollagen. UDP-alpha-D-galactose + Procollagen 5-hydroxy-L-lysine <=> UDP + 5-(D-Galactosyloxy)-L-lysine-procollagen (R03380, EC 2.4.1.50). Catalysed by collagen beta-1,O-galactosyltransferase: COLGALT2 (132510079), COLGALT1 (132517461); lysyl hydroxylase/galactosyltransferase/glucosyltransferase: PLOD3.
L-Hydroxylysine => 5-Phosphooxy-L-lysine. GTP + L-Hydroxylysine <=> GDP + 5-Phosphooxy-L-lysine (R03378, EC 2.7.1.81). Catalysed by hydroxylysine kinase: HYKK (132532096).
5-Phosphooxy-L-lysine => L-2-Aminoadipate 6-semialdehyde. 5-Phosphooxy-L-lysine + H2O <=> L-2-Aminoadipate 6-semialdehyde + Ammonia + Orthophosphate (R10270, EC 4.2.3.134). Catalysed by 5-phosphonooxy-L-lysine phospho-lyase: PHYKPL (132517345).
Protein lysine => Protein N6-methyl-L-lysine. Protein lysine + S-Adenosyl-L-methionine <=> Protein N6-methyl-L-lysine + S-Adenosyl-L-homocysteine (R03875, EC 2.1.1.354, 2.1.1.355, 2.1.1.356, 2.1.1.357, 2.1.1.359, 2.1.1.360, 2.1.1.361, 2.1.1.364, 2.1.1.367, 2.1.1.370, 2.1.1.371, 2.1.1.60). Catalysed by [histone H3]-lysine9 N-methyltransferase (ecotropic virus integration site 1 protein): MECOM (132520985); [histone H3]-lysine4 N-trimethyltransferase ASH1L: ASH1L (132512750); [histone H3]-lysine4 N-trimethyltransferase MLL1: KMT2A (132526350); [histone H3]-lysine4 N-trimethyltransferase MLL3: KMT2C (132524440); [histone H3]-lysine4 N-trimethyltransferase MLL5: KMT2E (132524813); [histone H3]-lysine9 N-trimethyltransferase SUV39H: SUV39H1 (132513746), SUV39H2 (132527167); [histone H3]-lysine9 N-trimethyltransferase EHMT: EHMT1 (132523188), EHMT2 (132527466); [histone H3]-lysine4 N-trimethyltransferase SETD1: SETD1A (132505355), SETD1B (132532114); [histone H3]-lysine36 N-trimethyltransferase: 132531477; [histone H3]-lysine36 N-dimethyltransferase NSD2: NSD2 (132520084); [histone H3]-lysine4 N-dimethyltransferase / [histone H3]-lysine27 N-dimethyltransferase: NSD3 (132512598); [histone H3]-lysine4/36 N-trimethyltransferase SMYD: SMYD3 (132508313), SMYD2 (132509838), SMYD1 (132531082); [histone H3]-lysine79 N-trimethyltransferase: DOT1L (132517808); [histone H4]-lysine20 N-methyltransferase SETD8: KMT5A (132532139); [histone H3]-lysine27 N-trimethyltransferase EZH2: EZH2 (132524486); [histone H3]-lysine4 N-methyltransferase: SETD7 (132519678); [histone H3]-lysine9 N-trimethyltransferase PRDM2: PRDM2 (132515214); [histone H3]-lysine4 N-trimethyltransferase MLL4: KMT2B (132509963); [histone H3]-lysine36 N-dimethyltransferase NSD1: NSD1 (132517324); [histone H3]-lysine27 N-trimethyltransferase EZH1: EZH1 (132511558); calmodulin-lysine N-methyltransferase: CAMKMT (132531541); [histone H4]-lysine20 N-methyltransferase PRDM6: PRDM6 (132518209); [histone H3]-lysine4 N-trimethyltransferase PRDM7/9: PRDM7 (132509191); [histone H3]-lysine9 N-methyltransferase: PRDM16 (132515303).
Protein N6-methyl-L-lysine => Protein N6,N6-dimethyl-L-lysine. S-Adenosyl-L-methionine + Protein N6-methyl-L-lysine <=> S-Adenosyl-L-homocysteine + Protein N6,N6-dimethyl-L-lysine (R04866, EC 2.1.1.354, 2.1.1.355, 2.1.1.356, 2.1.1.357, 2.1.1.359, 2.1.1.360, 2.1.1.362, 2.1.1.370, 2.1.1.371, 2.1.1.60). Catalysed by [histone H3]-lysine4 N-trimethyltransferase ASH1L: ASH1L; [histone H3]-lysine4 N-trimethyltransferase MLL1: KMT2A; [histone H3]-lysine4 N-trimethyltransferase MLL3: KMT2C; [histone H3]-lysine4 N-trimethyltransferase MLL5: KMT2E; [histone H3]-lysine9 N-trimethyltransferase SUV39H: SUV39H1, SUV39H2; [histone H3]-lysine9 N-trimethyltransferase EHMT: EHMT1, EHMT2; [histone H3]-lysine4 N-trimethyltransferase SETD1: SETD1A, SETD1B; [histone H3]-lysine36 N-trimethyltransferase: 132531477; [histone H3]-lysine36 N-dimethyltransferase NSD2: NSD2; [histone H3]-lysine4 N-dimethyltransferase / [histone H3]-lysine27 N-dimethyltransferase: NSD3; [histone H3]-lysine4/36 N-trimethyltransferase SMYD: SMYD3, SMYD2, SMYD1; [histone H3]-lysine79 N-trimethyltransferase: DOT1L; [histone H4]-N-methyl-L-lysine20 N-methyltransferase: KMT5C (132509794), KMT5B (132525554); [histone H3]-lysine27 N-trimethyltransferase EZH2: EZH2; [histone H3]-lysine9 N-trimethyltransferase PRDM2: PRDM2; [histone H3]-lysine4 N-trimethyltransferase MLL4: KMT2B; [histone H3]-lysine36 N-dimethyltransferase NSD1: NSD1; [histone H3]-lysine27 N-trimethyltransferase EZH1: EZH1; calmodulin-lysine N-methyltransferase: CAMKMT; [histone H3]-lysine4 N-trimethyltransferase PRDM7/9: PRDM7.
Protein N6,N6-dimethyl-L-lysine => Protein N6,N6,N6-trimethyl-L-lysine. S-Adenosyl-L-methionine + Protein N6,N6-dimethyl-L-lysine <=> S-Adenosyl-L-homocysteine + Protein N6,N6,N6-trimethyl-L-lysine (R04867, EC 2.1.1.354, 2.1.1.355, 2.1.1.356, 2.1.1.359, 2.1.1.360, 2.1.1.366, 2.1.1.60). Catalysed by [histone H3]-lysine4 N-trimethyltransferase ASH1L: ASH1L; [histone H3]-lysine4 N-trimethyltransferase MLL1: KMT2A; [histone H3]-lysine4 N-trimethyltransferase MLL3: KMT2C; [histone H3]-lysine4 N-trimethyltransferase MLL5: KMT2E; [histone H3]-lysine9 N-trimethyltransferase SUV39H: SUV39H1, SUV39H2; [histone H3]-lysine9 N-trimethyltransferase EHMT: EHMT1, EHMT2; [histone H3]-N6,N6-dimethyl-lysine9 N-methyltransferase: SETDB1 (132514388); [histone H3]-lysine4 N-trimethyltransferase SETD1: SETD1A, SETD1B; [histone H3]-lysine36 N-trimethyltransferase: 132531477; [histone H3]-lysine36 N-dimethyltransferase NSD2: NSD2; [histone H3]-lysine4 N-dimethyltransferase / [histone H3]-lysine27 N-dimethyltransferase: NSD3; [histone H3]-lysine4/36 N-trimethyltransferase SMYD: SMYD3, SMYD2, SMYD1; [histone H3]-lysine79 N-trimethyltransferase: DOT1L; [histone H3]-lysine27 N-trimethyltransferase EZH2: EZH2; [histone H3]-lysine9 N-trimethyltransferase PRDM2: PRDM2; [histone H3]-lysine4 N-trimethyltransferase MLL4: KMT2B; [histone H3]-lysine36 N-dimethyltransferase NSD1: NSD1; [histone H3]-lysine27 N-trimethyltransferase EZH1: EZH1; calmodulin-lysine N-methyltransferase: CAMKMT; [histone H3]-lysine4 N-trimethyltransferase PRDM7/9: PRDM7.
N6,N6,N6-Trimethyl-L-lysine => (3S)-3-Hydroxy-N6,N6,N6-trimethyl-L-lysine. N6,N6,N6-Trimethyl-L-lysine + 2-Oxoglutarate + Oxygen <=> (3S)-3-Hydroxy-N6,N6,N6-trimethyl-L-lysine + Succinate + CO2 (R03451, EC 1.14.11.8). Catalysed by trimethyllysine dioxygenase: TMLHE (132513487).
4-Trimethylammoniobutanal => 4-Trimethylammoniobutanoate. 4-Trimethylammoniobutanal + NAD+ + H2O <=> 4-Trimethylammoniobutanoate + NADH + H+ (R03283, EC 1.2.1.3, 1.2.1.47). Catalysed by aldehyde dehydrogenase (NAD+): ALDH2 (132503843), ALDH3A2 (132510715), ALDH1B1 (132522839); aldehyde dehydrogenase family 9 member A1: ALDH9A1 (132511207); aldehyde dehydrogenase family 7 member A1: ALDH7A1.
4-Trimethylammoniobutanoate => Carnitine. 4-Trimethylammoniobutanoate + 2-Oxoglutarate + Oxygen <=> Carnitine + Succinate + CO2 (R02397, EC 1.14.11.1). Catalysed by gamma-butyrobetaine dioxygenase: BBOX1 (132525208).

[Modules complete in this genome]
Lysine degradation, lysine => saccharopine => acetoacetyl-CoA (M00032)
